Fatty acid beta-oxidation in Photobacterium aquimaris

Class: Lipid metabolism. Proteins placed by automatic annotation (unreviewed entries).

Member: long-chain-acyl-CoA dehydrogenase (EC 1.3.8.8); medium-chain acyl-CoA dehydrogenase (EC 1.3.8.7). Genes: fadE_1 (PAQU9191_00400, A0A1Y6KT24), fadE_2 (PAQU9191_02408, A0A1Y6L0H8)
  a long-chain 2,3-saturated fatty acyl-CoA + oxidized [electron-transfer flavoprotein] + H(+) = a long-chain (2E)-enoyl-CoA + reduced [electron-transfer flavoprotein] [RHEA:17721]
  a medium-chain 2,3-saturated fatty acyl-CoA + oxidized [electron-transfer flavoprotein] + H(+) = a medium-chain (2E)-enoyl-CoA + reduced [electron-transfer flavoprotein] [RHEA:14477]
Member: acetyl-CoA C-acyltransferase (EC 2.3.1.16). Genes: fadI (PAQU9191_00165, A0A1Y6KRY0)
  an acyl-CoA + acetyl-CoA = a 3-oxoacyl-CoA + CoA [RHEA:21564]
Member: 3-hydroxyacyl-CoA dehydrogenase (EC 1.1.1.35). Genes: fadJ (PAQU9191_00166, A0A1Y6KRX9), fadB (PAQU9191_03669, A0A1Y6L745)
  a (3S)-3-hydroxyacyl-CoA + NAD(+) = a 3-oxoacyl-CoA + NADH + H(+) [RHEA:22432]
